Organism: Mariniphaga sediminis. Proteins placed by automatic annotation (unreviewed entries).

Member: aldose 1-epimerase (EC 5.1.3.3). Genes: D1164_06080 (A0A399D2Y5), D1164_00905 (A0A399D557), D1164_00415 (A0A399DA79)
  alpha-D-glucose = beta-D-glucose [RHEA:10264]

Pathway: hexose metabolism (carbohydrate metabolism) in Mariniphaga sediminis.
